Organism: Syntrophomonas wolfei subsp. wolfei str. Goettingen G311. Proteins placed by automatic annotation (unreviewed entries).

Sub-pathway: FMN from riboflavin (ATP route)
Step 1 of 1: riboflavin kinase (EC 2.7.1.26); FAD synthase (EC 2.7.7.2). Genes: Swol_0904 (Q0AYI4)
  riboflavin + ATP = FMN + ADP + H(+) [RHEA:14357]
  FMN + ATP + H(+) = FAD + diphosphate [RHEA:17237]

Pathway: FMN biosynthesis (cofactor biosynthesis) in Syntrophomonas wolfei subsp. wolfei str. Goettingen G311.
